Terpenoid backbone biosynthesis in Prevotella dentalis DSM 3688
Subsystem of AGORA2 Prevotella dentalis DSM 3688, a genome-scale metabolic model of Prevotella dentalis DSM 3688, version 2.01. It holds 13 reactions and 9 genes.
Reactions are grouped by the subsystem they have in other AGORA2 strains.

reaction | equation | compartment | EC | gene rule | PMID
DXPS: 1-deoxy-D-xylulose 5-phosphate synthase | Glyceraldehyde 3-phosphate + H+ + Pyruvate => CO2 + 1-deoxy-D-xylulose 5-phosphate | cytoplasm | 4.1.3.37 | HMPREF9136_RS00040 or HMPREF9136_RS03810 | -
DXPRIr: 1-deoxy-D-xylulose reductoisomerase, reversible | 1-deoxy-D-xylulose 5-phosphate + H+ + NADPH <=> 2-C-methyl-D-erythritol 4-phosphate + NADP+ | cytoplasm | 1.1.1.267 | HMPREF9136_RS04830 | -
MEPCT: 2-C-methyl-D-erythritol 4-phosphate cytidylyltransferase | 2-C-methyl-D-erythritol 4-phosphate + CTP + H+ => 4-(cytidine 5-diphospho)-2-C-methyl-D-erythritol + Diphosphate | cytoplasm | 2.7.7.60 | HMPREF9136_RS04660 or HMPREF9136_RS04975 | -
CDPMEK: 4-(cytidine 5-diphospho)-2-C-methyl-D-erythritol kinase | 4-(cytidine 5-diphospho)-2-C-methyl-D-erythritol + ATP => 2-phospho-4-(cytidine 5-diphospho)-2-C-methyl-D-erythritol + ADP + H+ | cytoplasm | 2.7.1.148 | HMPREF9136_RS02940 | -
MECDPS: 2-C-methyl-D-erythritol 2,4-cyclodiphosphate synthase | 2-phospho-4-(cytidine 5-diphospho)-2-C-methyl-D-erythritol => 2-C-methyl-D-erythritol 2,4-cyclodiphosphate + CMP | cytoplasm | 4.6.1.12 | HMPREF9136_RS04685 | -
MECDPDH2: 2C-methyl-D-erythritol 2,4 cyclodiphosphate dehydratase | 2-C-methyl-D-erythritol 2,4-cyclodiphosphate + NADH => 1-hydroxy-2-methyl-2-(E)-butenyl 4-diphosphate + H2O + NAD+ | cytoplasm | 1.17.7.1 | HMPREF9136_RS05965 | -
DMPPS: 1-hydroxy-2-methyl-2-(E)-butenyl 4-diphosphate reductase (dmpp) | 1-hydroxy-2-methyl-2-(E)-butenyl 4-diphosphate + H+ + NADH => Dimethylallyl diphosphate + H2O + NAD+ | cytoplasm | 1.17.1.2 | HMPREF9136_RS07930 | -
DMPPS2r: 4-hydroxy-3-methylbut-2-enyl diphosphate reductase (NADP), reversible | 1-hydroxy-2-methyl-2-(E)-butenyl 4-diphosphate + H+ + NADPH <=> Dimethylallyl diphosphate + H2O + NADP+ | cytoplasm | 1.17.1.2 | HMPREF9136_RS07930 | -
IPDPS: 1-hydroxy-2-methyl-2-(E)-butenyl 4-diphosphate reductase (ipdp) | 1-hydroxy-2-methyl-2-(E)-butenyl 4-diphosphate + H+ + NADH => H2O + Isopentenyl diphosphate + NAD+ | cytoplasm | 1.17.1.2 | HMPREF9136_RS07930 | -
HETT: all-trans-Heptaprenyltransferase | all-trans-Heptaprenyl diphosphate + Isopentenyl diphosphate => all-trans-Octaprenyl diphosphate + Diphosphate | cytoplasm | 2.5.1.90 | - | -
HEXTT: trans-hexaprenyltranstransferase | all-trans-Hexaprenyl diphosphate + Isopentenyl diphosphate => all-trans-Heptaprenyl diphosphate + Diphosphate | cytoplasm | 2.5.1.30 | - | -
IPFPHS: Hexaprenyl-pyrophosphate-synthase | Farnesyl diphosphate + 3 Isopentenyl diphosphate => all-trans-Hexaprenyl diphosphate + 3 Diphosphate | cytoplasm | 2.5.1.83 | - | -
IPDPS2: isopentenyl-diphosphateNAD(P)+ oxidoreductase | 1-hydroxy-2-methyl-2-(E)-butenyl 4-diphosphate + H+ + NADPH => H2O + Isopentenyl diphosphate + NADP+ | cytoplasm | 1.17.1.2 | HMPREF9136_RS07930 | -